D-ribose degradation in Brachypodium distachyon

Class: Carbohydrate metabolism. Proteins placed by automatic annotation (unreviewed entries).

Sub-pathway: D-ribose 5-phosphate from beta-D-ribopyranose
Step 2 of 2: ribokinase (EC 2.7.1.15). Genes: LOC100823162 (I1HQ58)
  D-ribose + ATP = D-ribose 5-phosphate + ADP + H(+) [RHEA:13697]
